FMN biosynthesis in Candidatus Enterococcus wittei

Class: Cofactor biosynthesis. Proteins placed by automatic annotation (unreviewed entries).

Sub-pathway: FMN from riboflavin (ATP route)
Step 1 of 1: riboflavin kinase (EC 2.7.1.26); FAD synthase (EC 2.7.7.2). Genes: A5844_000508 (A0A2C9XS87)
  riboflavin + ATP = FMN + ADP + H(+) [RHEA:14357]
  FMN + ATP + H(+) = FAD + diphosphate [RHEA:17237]
